GDP-alpha-D-mannose biosynthesis in Bifidobacterium aerophilum

Class: Nucleotide-sugar biosynthesis. Proteins placed by automatic annotation (unreviewed entries).

Other members. Genes: GFD25_05105 (A0A6N9Z4K0)
